Lateral root development

Organism: Triticum aestivum
Source: Plant Reactome R-TAE-9030693; GO: lateral root development (GO:0048527)

Inferred computationally, by protein orthology, from the curated rice pathway; names of forms and residue numbers follow that pathway's proteins.

Part of: Root structure development
Contains the pathways:
- Lateral root initiation (followed by: Lateral root emergence)
- Lateral root emergence

Genes (sub-pathways included) (19): LOC123060946, LOC123062082, LOC123069544, LOC123070807, LOC123078028, LOC123104942, LOC123113245, LOC123113272, LOC123122753, LOC123122787, LOC123131889, LOC123135178, LOC123135870, LOC543008, TraesCS1A02G091300, TraesCS1B02G119100, TraesCS1D02G099900, TraesCS3D02G292100, TraesCS6A02G405900